MapMan bin: Amino acid metabolism > degradation > branched-chain amino acid > isovaleryl-CoA-dehydrogenase (IVDH)
Species: Chenopodium quinoa
Database: MapMan bin assignment (PLAZA 5.0)
Identifier: 4.2.7.3
Parent bin: Amino acid metabolism > degradation > branched-chain amino acid

Genes assigned to this bin (1):
- LOC110712033 (isovaleryl-CoA dehydrogenase, mitochondrial)
